Pathway: Starch and sucrose metabolism - Kaistella carnis
KEGG pathway ccas00500
Organism: Kaistella carnis (Prokaryotes > Bacteria > Bacteroidota > Kaistella)
Derived from the reference map by orthology, which does not show that the pathway is active here.
Class: Metabolism > Carbohydrate metabolism

## Glycogen biosynthesis, glucose-1P => glycogen/starch (module M00854, complete in this genome)
1) D-Glucose 1-phosphate => UDP-glucose. Reaction R00289. No gene is listed for this step.
2) UDP-glucose => Amylose. Reaction R00292. No gene is listed for this step.
3) From the substrate of step 1: D-Glucose 1-phosphate => ADP-glucose. ATP + D-Glucose 1-phosphate <=> Diphosphate + ADP-glucose (R00948, EC 2.7.7.27). Catalysed by glucose-1-phosphate adenylyltransferase: EIB73_00895.
4) ADP-glucose => Amylose. ADP-glucose + Amylose <=> ADP + Amylose (R02421, EC 2.4.1.21). Catalysed by starch synthase: EIB73_00400, EIB73_14445.
5) Amylose <=> Starch (R02110, EC 2.4.1.18). Catalysed by 1,4-alpha-glucan branching enzyme: glgB (EIB73_00395).

## Glycogen degradation, glycogen => glucose-6P (module M00855, partly present)
1) Starch => D-Glucose 1-phosphate. Starch + Orthophosphate <=> Amylose + D-Glucose 1-phosphate (R02111, EC 2.4.1.1). Catalysed by glycogen phosphorylase: glgP (EIB73_04670); 4-alpha-glucanotransferase: EIB73_13000.
2) D-Glucose 1-phosphate <=> D-Glucose 6-phosphate (R08639, EC 5.4.2.2). Catalysed by phosphoglucomutase: EIB73_02230.

## Further reactions
Starch => Maltodextrin. Starch + n H2O <=> (n+1) Maltodextrin (R11261, EC 3.2.1.68). Catalysed by isoamylase: EIB73_05470.
D-Glucose => D-Glucose 6-phosphate. ATP + D-Glucose <=> ADP + D-Glucose 6-phosphate (R00299, EC 2.7.1.2). Catalysed by glucokinase: EIB73_02000; glucokinase: EIB73_10000.
D-Glucose 6-phosphate <=> D-Fructose 6-phosphate (R00771, EC 5.3.1.9). Catalysed by glucose-6-phosphate isomerase: EIB73_11325.
Starch => D-Glucose. Starch + H2O <=> D-Glucose + Starch (R01790, EC 3.2.1.3). Catalysed by glucan 1,4-alpha-glucosidase: EIB73_00060.
Starch <=> Dextrin + Maltose (R02112, EC 3.2.1.1, 3.2.1.133). Catalysed by alpha-amylase: EIB73_00710, EIB73_06705, EIB73_07850; cyclomaltodextrinase / maltogenic alpha-amylase / neopullulanase: EIB73_04865.
Maltose => D-Glucose + Amylose. Amylose + n D-Glucose <=> n Maltose (R05196, EC 2.4.1.25). Catalysed by 4-alpha-glucanotransferase: EIB73_13000.
Dextrin => D-Glucose. Dextrin + H2O <=> D-Glucose + Dextrin (R01791, EC 3.2.1.3). Catalysed by glucan 1,4-alpha-glucosidase: EIB73_00060.
Cyclomaltodextrin => Maltodextrin. Cyclomaltodextrin + H2O <=> Maltodextrin (R03122, EC 3.2.1.54). Catalysed by cyclomaltodextrinase / maltogenic alpha-amylase / neopullulanase: EIB73_04865.
Maltodextrin => Maltose. Maltodextrin + H2O <=> Maltose (R11262, EC 3.2.1.1, 3.2.1.133). Catalysed by alpha-amylase: EIB73_00710, EIB73_06705, EIB73_07850; cyclomaltodextrinase / maltogenic alpha-amylase / neopullulanase: EIB73_04865.

## Modules complete in this genome
Glycogen biosynthesis, glucose-1P => glycogen/starch (M00854)
